L-arginine degradation via ADI pathway in Amycolatopsis albispora

Class: Amino-acid degradation. Proteins placed by automatic annotation (unreviewed entries).

Sub-pathway: carbamoyl phosphate from L-arginine
Step 1 of 2: arginine deiminase (EC 3.5.3.6). Genes: arcA (A4R43_28580, A0A344LLE7)
  L-arginine + H2O = L-citrulline + NH4(+) [RHEA:19597]
